# Pentose and glucuronate interconversions - Firmicutes bacterium ASF500
KEGG pathway fbs00040
Organism: Firmicutes bacterium ASF500 (Prokaryotes > Bacteria > other Bacillota > unclassified Bacillota)
Genes are placed on KEGG's reference pathway by orthology. The organism may not use every step.
Only part of this genome's gene assignments is listed here.
Class: Metabolism > Carbohydrate metabolism

[Galacturonate degradation, bacteria, galacturonate => pyruvate + glyceraldehyde-3P (module M00631, partly present)]
1) D-Galacturonate <=> D-Tagaturonate (R01983, EC 5.3.1.12). Catalysed by glucuronate isomerase: uxaC (N510_000770).
2) D-Tagaturonate => D-Altronate. D-Altronate + NAD+ <=> D-Tagaturonate + NADH + H+ (R02555, EC 1.1.1.58). Catalysed by tagaturonate reductase: uxaB (N510_000772).
3) D-Altronate => 2-Dehydro-3-deoxy-D-gluconate. D-Altronate <=> 2-Dehydro-3-deoxy-D-gluconate + H2O (R01540, EC 4.2.1.7). Catalysed by altronate hydrolase: uxaA (N510_000773).
4) 2-Dehydro-3-deoxy-D-gluconate <=> 2-Dehydro-3-deoxy-6-phospho-D-gluconate. Reaction R01541.
5) 2-Dehydro-3-deoxy-6-phospho-D-gluconate <=> Pyruvate + D-Glyceraldehyde 3-phosphate. Reaction R05605.

[Further reactions]
* UDP-glucose <=> UDP-glucuronate. UDP-glucose + H2O + 2 NAD+ <=> UDP-glucuronate + 2 NADH + 2 H+ (R00286, EC 1.1.1.22). Catalysed by UDPglucose 6-dehydrogenase: rkpK_1 (N510_000539), ugd (N510_000648), rkpK_2 (N510_001300).
* D-Glucuronate <=> D-Fructuronate (R01482, EC 5.3.1.12). Catalysed by glucuronate isomerase: uxaC.
* D-Fructuronate <=> D-Mannonate. D-Mannonate + NAD+ <=> D-Fructuronate + NADH + H+ (R02454, EC 1.1.1.57). Catalysed by fructuronate reductase: por (N510_000762).
* D-Ribulose 5-phosphate <=> D-Xylulose 5-phosphate (R01529, EC 5.1.3.1). Catalysed by ribulose-phosphate 3-epimerase: rpe (N510_001668).
* D-Ribulose 1-phosphate <=> Glycerone phosphate + Glycolaldehyde (R12696, EC 4.1.2.17). Catalysed by L-fuculose-phosphate aldolase: otnC (N510_000934).
* L-Arabinose <=> L-Ribulose (R01761, EC 5.3.1.4). Catalysed by L-arabinose isomerase: araA (N510_002190).
* L-Ribulose 5-phosphate <=> D-Xylulose 5-phosphate (R05850, EC 5.1.3.4). Catalysed by L-ribulose-5-phosphate 4-epimerase: araD (N510_002191).
